L-alanine degradation via transaminase pathway in Vireo altiloquus

Class: Amino-acid degradation. Proteins placed by automatic annotation (unreviewed entries).

Sub-pathway: pyruvate from L-alanine
Step 1 of 1: alanine transaminase (EC 2.6.1.2). Genes: Gpt2_0 (VIRALT_R12656, A0A7K5LE77), Gpt2_1 (VIRALT_R10507, A0A7K5LIS8)
  L-alanine + 2-oxoglutarate = pyruvate + L-glutamate [RHEA:19453]
